Protoporphyrin-IX biosynthesis in Melipona quadrifasciata

Class: Porphyrin-containing compound metabolism. Proteins placed by automatic annotation (unreviewed entries).

Sub-pathway: 5-aminolevulinate from glycine
Step 1 of 1: 5-aminolevulinate synthase (EC 2.3.1.37). Genes: WN51_13521 (A0A0N0U5E0)
  succinyl-CoA + glycine + H(+) = 5-aminolevulinate + CO2 + CoA [RHEA:12921]

Sub-pathway: coproporphyrinogen-III from 5-aminolevulinate
Step 1 of 4: porphobilinogen synthase (EC 4.2.1.24). Genes: WN51_09204 (A0A0M9A9Q4)
  2 5-aminolevulinate = porphobilinogen + 2 H2O + H(+) [RHEA:24064]
Step 3 of 4: uroporphyrinogen-III synthase (EC 4.2.1.75). Genes: WN51_08579 (A0A0M9A7I0)
  hydroxymethylbilane = uroporphyrinogen III + H2O [RHEA:18965]

Not placed at a step:
Other members. Genes: WN51_06623 (A0A0M8ZTB0), WN51_13859 (A0A0N0BFT2)
